# Quorum sensing - Gordonia iterans
KEGG pathway git02024
Organism: Gordonia iterans (Prokaryotes > Bacteria > Actinomycetota > Gordonia)
Genes are placed on KEGG's reference pathway by orthology. The organism may not use every step.
Class: Cellular Processes > Cellular community - prokaryotes

Quorum sensing (QS) is a regulatory system that allows bacteria to share information about cell density and adjust gene expression accordingly. All QS bacteria produce and release chemical signal molecules called autoinducers (AIs) that increase in concentration as a function of cell density. The most commonly studied AIs belong to one of the following three categories: acylated homoserine lactones, also referred to as AI-1, used by Gram-negative bacteria; peptide signals, used by Gram-positive bacteria; and AI-2, used by both Gram-negative and Gram-positive bacteria. QS can be divided into at least 4 steps: production of AIs by the bacterial cell; release of AIs, either actively or passively, into the surrounding environment; recognition of AIs by specific receptors; and leading to changes in gene regulation once they exceed a threshold concentration. The processes controlled by QS include virulence, competence, conjugation, antibiotic production, motility, sporulation, and biofilm formation.

## Genes
  C6V83_12420: anthranilate synthase component I [K01657; EC 4.1.3.27]
  C6V83_06135: 3-deoxy-7-phosphoheptulonate synthase [K01626; EC 2.5.1.54]
  C6V83_12860: 3-deoxy-7-phosphoheptulonate synthase class II [K01626; EC 2.5.1.54]
  C6V83_01740: DNA-binding response regulator [K07667]
  C6V83_17850: glutamate decarboxylase [K01580; EC 4.1.1.15]
  C6V83_01690: AMP-dependent synthetase [K01897; EC 6.2.1.3]
  C6V83_08060: long-chain fatty acid--CoA ligase [K01897; EC 6.2.1.3]
  C6V83_12905: long-chain fatty acid--CoA ligase [K01897; EC 6.2.1.3]
  C6V83_17635: acyl-CoA synthetase [K01897; EC 6.2.1.3]
  C6V83_17650: acyl-CoA synthetase [K01897; EC 6.2.1.3]
  C6V83_02880: Crp/Fnr family transcriptional regulator [K10914]
  ribD (C6V83_10395): bifunctional diaminohydroxyphosphoribosylaminopyrimidine deaminase/5-amino-6-(5-phosphoribosylamino)uracil reductase RibD [K11752; EC 3.5.4.26, 1.1.1.193]
  C6V83_10175: ABC transporter substrate-binding protein [K02035]
  C6V83_13135: ABC transporter substrate-binding protein [K02035]
  C6V83_13140: ABC transporter permease [K02033]
  C6V83_13145: ABC transporter permease [K02034]
  C6V83_13150: ABC transporter ATP-binding protein [K02031]
  C6V83_16710: preprotein translocase subunit SecE [K03073]
  C6V83_10465: preprotein translocase subunit SecG [K03075]
  C6V83_15810: preprotein translocase subunit SecY [K03076]
  yajC (C6V83_10160): preprotein translocase subunit YajC [K03210]
  C6V83_11785: accessory Sec system translocase SecA2 [K03070; EC 7.4.2.8]
  C6V83_15630: preprotein translocase subunit SecA [K03070; EC 7.4.2.8]
  C6V83_08880: signal recognition particle-docking protein FtsY [K03110]
  C6V83_08900: signal recognition particle protein [K03106; EC 3.6.5.4]

## Compounds on the reference map, across all species
Oxygen; Orthophosphate; Sulfate; Succinate semialdehyde; 4-Aminobutanoate; L-Noradrenaline; L-Adrenaline; L-Fucose; N-Butyryl-L-homoserine lactone; N-(3-Oxooctanoyl)homoserine lactone; N-Heptanoylhomoserine lactone; N-(3-Hydroxy-7-cis-tetradecenoyl)homoserine lactone; 2-Heptyl-3-hydroxy-quinolone; AI-2; 3',5'-Cyclic diGMP; CAI-1; N-Acyl-L-homoserine lactone; cis-11-Methyl-2-dodecenoic acid; 2-Heptyl-4(1H)-quinolone; N-(4-Coumaroyl)-L-homoserine lactone; (4S)-4-Hydroxy-5-phosphooxypentane-2,3-dione; N-(3-Hydroxybutanoyl)-L-homoserine lactone; N-Hexanoyl-L-homoserine lactone; N-(3-Oxohexanoyl)-L-homoserine lactone; N-Octanoyl-L-homoserine lactone; N-3-Hydroxyoctanoyl-L-homoserine lactone; N-3-Oxo-dodecanoyl-L-homoserine lactone; cis-2-Dodecenoic acid; AIP-1; CSP; CSP; Blp; SHP2; SHP3; cCF10; iCF10; cAD1; iAD1; ComX pheromone; PhrA pentapeptide; PhrC pentapeptide; PhrE pentapeptide; PhrF pentapeptide; PhrG pentapeptide; PhrH pentapeptide; PhrK pentapeptide; NprX peptide; PapR peptide; AIP-2; AIP-3; AIP-4; AgrD peptide; AgrD1 peptide; GBAP; R-THMF
